# Pyruvate metabolism - Aliarcobacter thereius
KEGG pathway athr00620
Organism: Aliarcobacter thereius (Prokaryotes > Bacteria > Campylobacterota > Aliarcobacter)
The steps and any description are KEGG's general ones. This genome's genes are matched to them by orthology.
Class: Metabolism > Carbohydrate metabolism

Pyruvate oxidation, pyruvate => acetyl-CoA (module M00307, complete in this genome)
1) Pyruvate + Thiamin diphosphate => 2-(alpha-Hydroxyethyl)thiamine diphosphate. Pyruvate + Thiamin diphosphate <=> 2-(alpha-Hydroxyethyl)thiamine diphosphate + CO2 (R00014, EC 1.2.4.1). Catalysed by pyruvate dehydrogenase E1 component: aceE (ATH_0697).
2) 2-(alpha-Hydroxyethyl)thiamine diphosphate + Enzyme N6-(lipoyl)lysine <=> [Dihydrolipoyllysine-residue acetyltransferase] S-acetyldihydrolipoyllysine + Thiamin diphosphate (R03270, EC 1.2.4.1). Catalysed by pyruvate dehydrogenase E1 component: aceE.
3) [Dihydrolipoyllysine-residue acetyltransferase] S-acetyldihydrolipoyllysine <=> Acetyl-CoA + Enzyme N6-(dihydrolipoyl)lysine. Acetyl-CoA + Enzyme N6-(dihydrolipoyl)lysine <=> CoA + [Dihydrolipoyllysine-residue acetyltransferase] S-acetyldihydrolipoyllysine (R02569, EC 2.3.1.12). Catalysed by pyruvate dehydrogenase E2 component (dihydrolipoyllysine-residue acetyltransferase): aceF (ATH_0696).
- Alternative to steps 1-3: Pyruvate => Acetyl-CoA. Pyruvate + CoA + NAD+ <=> Acetyl-CoA + CO2 + NADH + H+ (R00209, EC 1.2.1.104). Catalysed by pyruvate dehydrogenase E1 component: aceE; dihydrolipoyl dehydrogenase: lpdA (ATH_0695); pyruvate dehydrogenase E2 component (dihydrolipoyllysine-residue acetyltransferase): aceF. Alternatively: 2 Reduced ferredoxin + Acetyl-CoA + CO2 + 2 H+ <=> 2 Oxidized ferredoxin + Pyruvate + CoA (R01196, EC 1.2.7.11). Catalysed by 2-oxoglutarate/2-oxoacid ferredoxin oxidoreductase subunit alpha: oorA (ATH_1078); 2-oxoglutarate/2-oxoacid ferredoxin oxidoreductase subunit beta: oorB (ATH_1079).
4) Enzyme N6-(dihydrolipoyl)lysine <=> Enzyme N6-(lipoyl)lysine. Enzyme N6-(dihydrolipoyl)lysine + NAD+ <=> Enzyme N6-(lipoyl)lysine + NADH + H+ (R07618, EC 1.8.1.4). Catalysed by dihydrolipoyl dehydrogenase: lpdA.

Phosphate acetyltransferase-acetate kinase pathway, acetyl-CoA => acetate (module M00579, complete in this genome)
1) Acetyl-CoA <=> Acetyl phosphate. Acetyl-CoA + Orthophosphate <=> CoA + Acetyl phosphate (R00230, EC 2.3.1.8). Catalysed by phosphate acetyltransferase: pta (ATH_0387).
2) Acetyl phosphate <=> Acetate. ATP + Acetate <=> ADP + Acetyl phosphate (R00315, EC 2.7.2.1). Catalysed by acetate kinase: ackA1 (ATH_0386), ackA2 (ATH_0388).

Further reactions
- (S)-Malate <=> Pyruvate + CO2. (S)-Malate + NADP+ <=> Pyruvate + CO2 + NADPH + H+ (R00216, EC 1.1.1.40). Catalysed by malate dehydrogenase (oxaloacetate-decarboxylating)(NADP+): maeA (ATH_0991).
- Oxaloacetate <=> (S)-Malate. (S)-Malate + NAD+ <=> Oxaloacetate + NADH + H+ (R00342, EC 1.1.1.37). Catalysed by malate dehydrogenase: mdh (ATH_1089).
- Phosphoenolpyruvate => Pyruvate. ATP + Pyruvate <=> ADP + Phosphoenolpyruvate (R00200, EC 2.7.1.40). Catalysed by pyruvate kinase: pykF (ATH_1739).
- Acetate <=> Acetyl adenylate. ATP + Acetate <=> Diphosphate + Acetyl adenylate (R00316, EC 6.2.1.1). Catalysed by acetyl-CoA synthetase: ATH_0464.
- Acetyl adenylate <=> Acetyl-CoA. Acetyl adenylate + CoA <=> AMP + Acetyl-CoA (R00236, EC 6.2.1.1). Catalysed by acetyl-CoA synthetase: ATH_0464.
- Pyruvate => Oxaloacetate. ATP + Pyruvate + HCO3- <=> ADP + Orthophosphate + Oxaloacetate (R00344, EC 6.4.1.1). Catalysed by pyruvate carboxylase subunit A: pycA (ATH_0520); pyruvate carboxylase subunit B: ATH_0928.
- Acetyl-CoA => Malonyl-CoA. ATP + Acetyl-CoA + HCO3- <=> ADP + Orthophosphate + Malonyl-CoA (R00742, EC 6.4.1.2). Catalysed by acetyl-CoA carboxylase, biotin carboxylase subunit: accC (ATH_0037); acetyl-CoA carboxylase carboxyl transferase subunit alpha: accA (ATH_0280); acetyl-CoA carboxylase carboxyl transferase subunit beta: accD (ATH_0431); acetyl-CoA carboxylase biotin carboxyl carrier protein: accB (ATH_0036).
- Acetyl-CoA => alpha-Isopropylmalate. alpha-Isopropylmalate + CoA <=> Acetyl-CoA + 3-Methyl-2-oxobutanoic acid + H2O (R01213, EC 2.3.3.13). Catalysed by 2-isopropylmalate synthase: leuA (ATH_0438), leuAII (ATH_1484).
- Oxaloacetate <=> Phosphoenolpyruvate. ATP + Oxaloacetate <=> ADP + Phosphoenolpyruvate + CO2 (R00341, EC 4.1.1.49). Catalysed by phosphoenolpyruvate carboxykinase (ATP): pckA (ATH_0927).
- Phosphoenolpyruvate => Pyruvate. Nucleoside triphosphate + Pyruvate <=> NDP + Phosphoenolpyruvate (R02320, EC 2.7.1.40). Catalysed by pyruvate kinase: pykF.
- (S)-Malate <=> Fumarate. (S)-Malate <=> Fumarate + H2O (R01082, EC 4.2.1.2). Catalysed by fumarate hydratase, class I: fumA (ATH_0461).
- Fumarate => Succinate. Quinone + Succinate <=> Hydroquinone + Fumarate (R02164, EC 1.3.5.1). Catalysed by succinate dehydrogenase flavoprotein subunit: frdA (ATH_1703); succinate dehydrogenase iron-sulfur subunit: frdB (ATH_1702); succinate dehydrogenase subunit C: frdC (ATH_1704).
- (S)-Malate <=> Oxaloacetate. (S)-Malate + FAD <=> Oxaloacetate + FADH2 (R01257, EC 1.1.5.4). Catalysed by malate dehydrogenase (quinone): mqo (ATH_0409).
- Acetaldehyde <=> Acetate. Acetaldehyde + NADP+ + H2O <=> Acetate + NADPH + H+ (R00711, EC 1.2.1.-). Catalysed by aldehyde dehydrogenase: aldB (ATH_1644).
- (R)-S-Lactoylglutathione => (R)-Lactate. (R)-S-Lactoylglutathione + H2O <=> Glutathione + (R)-Lactate (R01736, EC 3.1.2.6). Catalysed by hydroxyacylglutathione hydrolase: ATH_0911.

Modules complete in this genome
- Phosphate acetyltransferase-acetate kinase pathway, acetyl-CoA => acetate (M00579)
- Pyruvate oxidation, pyruvate => acetyl-CoA (M00307)
